A KEGG organism pathway
Organism: Colletes gigas (Eukaryotes > Animals > Insects > Hymenoptera)
Genes are placed on KEGG's reference pathway by orthology. The organism may not use every step.

[Reactions]
  Lc3Cer => Lc4Cer. UDP-D-galactose + Lc3Cer <=> UDP + Lc4Cer (R06006, EC 2.4.1.86). Catalysed by beta-1,3-galactosyltransferase 1: 122397354.
  Lc4Cer => IV2Fuc-Lc4Cer. GDP-L-fucose + Lc4Cer <=> GDP + IV2Fuc-Lc4Cer (R06156, EC 2.4.1.69). Catalysed by galactoside 2-L-fucosyltransferase 1/2: 122405371.
  (Gal)3 (Glc)1 (GlcNAc)1 (Cer)1 => Type IB glycolipid. GDP-L-fucose + G00038 <=> GDP + Type IB glycolipid (R06170, EC 2.4.1.69). Catalysed by galactoside 2-L-fucosyltransferase 1/2: 122405371.
  nLc6Cer => VI2Fuc-nLc6. GDP-L-fucose + nLc6Cer <=> GDP + VI2Fuc-nLc6 (R06035, EC 2.4.1.69). Catalysed by galactoside 2-L-fucosyltransferase 1/2: 122405371.
  IV3Gala-nLc4-Cer => Type II B antigen. GDP-L-fucose + IV3Gala-nLc4-Cer <=> GDP + Type II B antigen (R06027, EC 2.4.1.-). Catalysed by galactoside 2-L-fucosyltransferase 1/2: 122405371.
  Paragloboside => IV2Fuc-nLc4Cer. GDP-L-fucose + Paragloboside <=> GDP + IV2Fuc-nLc4Cer (R06024, EC 2.4.1.69). Catalysed by galactoside 2-L-fucosyltransferase 1/2: 122405371.
  Paragloboside => IV4Gala-nLc4-Cer. UDP-D-galactose + Paragloboside <=> UDP + IV4Gala-nLc4-Cer (R11375, EC 2.4.1.228). Catalysed by lactosylceramide 4-alpha-galactosyltransferase: 122395080.
  Gal-TypeIIA glycolipid => Type IIIH glycolipid. GDP-L-fucose + Gal-TypeIIA glycolipid <=> GDP + Type IIIH glycolipid (R06031, EC 2.4.1.69). Catalysed by galactoside 2-L-fucosyltransferase 1/2: 122405371.
  (Gal)4 (GalNAc)1 (Glc)1 (GlcNAc)2 (LFuc)1 (Cer)1 => (Gal)4 (GalNAc)1 (Glc)1 (GlcNAc)2 (LFuc)2 (Cer)1. GDP-L-fucose + G00073 <=> GDP + G00074 (R06041, EC 2.4.1.69). Catalysed by galactoside 2-L-fucosyltransferase 1/2: 122405371.
  GDP-L-fucose + iso-nLc8Cer <=> GDP + Monofucosyllactoisooctaosylceramide (R06085, EC 2.4.1.69). Catalysed by galactoside 2-L-fucosyltransferase 1/2: 122405371.
  GDP-L-fucose + Monofucosyllactoisooctaosylceramide <=> GDP + G00079 (R06086, EC 2.4.1.69). Catalysed by galactoside 2-L-fucosyltransferase 1/2: 122405371.
  GDP-L-fucose + iso-nLc8Cer <=> GDP + Monofucosyllactoisooctaosylceramide (R06089, EC 2.4.1.69). Catalysed by galactoside 2-L-fucosyltransferase 1/2: 122405371.
  GDP-L-fucose + Monofucosyllactoisooctaosylceramide <=> GDP + G00079 (R06090, EC 2.4.1.69). Catalysed by galactoside 2-L-fucosyltransferase 1/2: 122405371.

This pathway is Glycosphingolipid biosynthesis - lacto and neolacto series - Colletes gigas.
KEGG pathway cgig00601
Class: Metabolism > Glycan biosynthesis and metabolism
